D-alanine biosynthesis in Pseudovibrio exalbescens

Class: Amino-acid biosynthesis. Proteins placed by automatic annotation (unreviewed entries).

Sub-pathway: D-alanine from L-alanine
Step 1 of 1: alanine racemase (EC 5.1.1.1). Genes: A3843_14765 (A0A1U7JE37)
  L-alanine = D-alanine [RHEA:20249]
